1,4-dihydroxy-2-naphthoate biosynthesis in Agromyces protaetiae

Class: Quinol/quinone metabolism. Proteins placed by automatic annotation (unreviewed entries).

Sub-pathway: 1,4-dihydroxy-2-naphthoate from chorismate
Step 2 of 7: 2-succinyl-5-enolpyruvyl-6-hydroxy-3-cyclohexene-1-carboxylic-acid synthase (EC 2.2.1.9). Genes: menD (ET445_01870, A0A4P6FD35)
  isochorismate + 2-oxoglutarate + H(+) = 5-enolpyruvoyl-6-hydroxy-2-succinyl-cyclohex-3-ene-1-carboxylate + CO2 [RHEA:25593]
Step 4 of 7: o-succinylbenzoate synthase (EC 4.2.1.113). Genes: menC (ET445_01915, A0A4P6FEW7)
  (1R,6R)-6-hydroxy-2-succinyl-cyclohexa-2,4-diene-1-carboxylate = 2-succinylbenzoate + H2O [RHEA:10196]
Step 6 of 7: 1,4-dihydroxy-2-naphthoyl-CoA synthase (EC 4.1.3.36). Genes: menB (ET445_01895, A0A4P6FBB5)
  2-succinylbenzoyl-CoA + H(+) = 1,4-dihydroxy-2-naphthoyl-CoA + H2O [RHEA:26562]

Not placed at a step:
Other members. Genes: menC (ET445_09330, A0A4P6FCV6), menC (ET445_16940, A0A4P6FJI8)
